Organism: Rattus norvegicus

Inferred computationally, by protein orthology, from the curated human pathway; names of forms and residue numbers follow that pathway's proteins.

Steps, following the curated links (steps without a link are placed after those that make their inputs):

Reaction 1: OTULIN,USP5 cleaves UBB yielding ubiquitin
UBB => UBB(77-152) + UBB(1-76) + UBB(153-228)
Location: cytosol
Catalysed by: OTULIN,USP5, cysteine-type deubiquitinase activity (EC 3.4.19.12)
Where:
  OTULIN,USP5 = any of OTULIN, USP5
Evidence (PubMed): 7851534, 26235645
Leads to: step 5

Reaction 2: UCHL3,USP7,USP9X cleaves RPS27A yielding ubiquitin
Uba52(1-156) => Uba52(1-76) + Uba52(77-156)
Location: cytosol
Catalysed by: UCHL3,USP7,USP9X, cysteine-type deubiquitinase activity (EC 3.4.19.12)
Where:
  UCHL3,USP7,USP9X = any of UCHL3, USP7, USP9X
Evidence (PubMed): 9521656, 26235645
Leads to: step 5

Reaction 3: UCHL3,USP7,USP9X cleaves UBA52 yielding ubiquitin
Ubc(1-128) => Ubc(1-76) + Ubc(77-128)
Location: cytosol
Catalysed by: UCHL3,USP7,USP9X, cysteine-type deubiquitinase activity (EC 3.4.19.12)
Evidence (PubMed): 9521656, 26235645
Leads to: step 5

Reaction 4: OTULIN,USP5 cleaves UBC yielding ubiquitin
Rps27a(1-685) => Rps27a(1-76) + Rps27a(229-304) + Rps27a(457-532) + Rps27a(305-380) + Rps27a(153-228) + Rps27a(533-608) + Rps27a(77-152) + Rps27a(609-684) + Rps27a(381-456)
Location: cytosol
Catalysed by: OTULIN,USP5, cysteine-type deubiquitinase activity (EC 3.4.19.12)
Evidence (PubMed): 7851534, 26235645
Leads to: step 5

Reaction 5: UBA1 adenylates ubiquitin in the cytosol
ubiquitin + ATP + UBA1 => PPi + UBA1:ubiquitin adenylate
Location: cytosol
Catalysed by: UBA1, ubiquitin activating enzyme activity (active unit: UBA1) (EC 6.2.1.45)
Where:
  ubiquitin = any of Uba52(1-76), Ubc(1-76), UBB(1-76), Rps27a(1-76)
  UBA1:ubiquitin adenylate = complex of ubiquitin adenylate, UBA1
  ubiquitin adenylate = any of phospho-Ubb, phospho-Rps27a, phospho-Ubc, phospho-Uba52
  phospho-Ubb: with glycyl phospho-5'-adenosine at 152
  phospho-Rps27a: with glycyl phospho-5'-adenosine at 152
  phospho-Ubc: with glycyl phospho-5'-adenosine at 76
  phospho-Uba52: with glycyl phospho-5'-adenosine at 76
Evidence (PubMed): 17597759, 6305978, 18353650, 6277905
Leads to: step 6

Reaction 6: UBA1 conjugates ubiquitin to UBA1 in the cytosol
UBA1:ubiquitin adenylate => Ub-Cys632-UBA1 + AMP
Location: cytosol
Catalysed by: UBA1:ubiquitin adenylate, ubiquitin activating enzyme activity (active unit: UBA1) (EC 6.2.1.45)
Where:
  Ub-Cys632-UBA1 = complex of ubiquitin, UBA1
Evidence (PubMed): 17597759, 6305978, 18353650, 6277905, 17580310
Leads to: step 7

Reaction 7: Ub-Cys632-UBA1 adenylates ubiquitin in the cytosol
ubiquitin + Ub-Cys632-UBA1 + ATP => PPi + Ub-Cys632-UBA1:ubiquitin adenylate
Location: cytosol
Catalysed by: Ub-Cys632-UBA1, ubiquitin activating enzyme activity (EC 6.2.1.45)
Where:
  Ub-Cys632-UBA1:ubiquitin adenylate = complex of ubiquitin adenylate, Ub-Cys632-UBA1
Evidence (PubMed): 17597759, 6305978, 18353650, 6277905
Leads to: step 8

Reaction 8: UBA1 conjugates ubiquitin to cytosolic E2 enzymes
Ub-Cys632-UBA1:ubiquitin adenylate + E2 ubiquitin conjugating enzyme (UBA1 substrate) => UBA1:ubiquitin adenylate + Ub:E2 (UBA1 substrate)
Location: cytosol
Where:
  E2 ubiquitin conjugating enzyme (UBA1 substrate) = any of CDC34, UBE2C, UBE2D1, UBE2D2, UBE2E3, UBE2G1, UBE2G2, UBE2K, UBE2L3, UBE2R2, UBE2S
  Ub:E2 (UBA1 substrate) = complex of ubiquitin, Ub-conjugated E2 enzyme (UBA1 substrate)
  Ub-conjugated E2 enzyme (UBA1 substrate) = any of Ub-C93-CDC34, Ub-C114-UBE2C, Ub-C85-UBE2D1, Ub-C85-UBE2D2, Ub-C145-UBE2E3(1-207), Ub-C90-UBE2G1, Ub-C89-UBE2G2, Ub-C92-UBE2K, Ub-C86-UBE2L3, Ub-C93-UBE2R2, Ub-C95-UBE2S
  Ub-C93-CDC34: with S-(glycyl)-L-cysteine (Cys-Gly) at 93
  Ub-C114-UBE2C: with S-(glycyl)-L-cysteine (Cys-Gly) at 114
  Ub-C85-UBE2D1: with S-(glycyl)-L-cysteine (Cys-Gly) at 85
  Ub-C85-UBE2D2: with S-(glycyl)-L-cysteine (Cys-Gly) at 85
  Ub-C145-UBE2E3(1-207): with S-(glycyl)-L-cysteine (Cys-Gly) at 145
  Ub-C90-UBE2G1: with S-(glycyl)-L-cysteine (Cys-Gly) at 90
  Ub-C89-UBE2G2: with S-(glycyl)-L-cysteine (Cys-Gly) at 89
  Ub-C92-UBE2K: with S-(glycyl)-L-cysteine (Cys-Gly) at 92
  Ub-C86-UBE2L3: with S-(glycyl)-L-cysteine (Cys-Gly) at 86
  Ub-C93-UBE2R2: with S-(glycyl)-L-cysteine (Cys-Gly) at 93
  Ub-C95-UBE2S: with S-(glycyl)-L-cysteine (Cys-Gly) at 95
Evidence (PubMed): 17597759, 6305978, 16142244

Reaction 9: UBA1 adenylates ubiquitin in the nucleoplasm
ATP + UBA1 + Ubiquitin => PPi + UBA1:ubiquitin adenylate
Location: nucleoplasm
Where:
  Ubiquitin = any of Uba52(1-76), Ubc(1-76), UBB(1-76), Rps27a(1-76)
Evidence (PubMed): 17597759, 6305978, 18353650, 8010951, 6277905
Leads to: step 10

Reaction 10: UBA1 conjugates ubiquitin to UBA1 in the nucleus
UBA1:ubiquitin adenylate => Ub-Cys632-UBA1 + AMP
Location: nucleoplasm
Evidence (PubMed): 17597759, 6305978, 18353650, 8010951, 6277905
Leads to: step 11

Reaction 11: Ub-Cys632-UBA1 adenylates ubiquitin in the nucleus
ATP + Ub-Cys632-UBA1 + Ubiquitin => PPi + Ub-Cys632-UBA1:ubiquitin adenylate
Location: nucleoplasm
Evidence (PubMed): 17597759, 6305978, 18353650, 8010951, 6277905
Leads to: step 12

Reaction 12: UBA1 conjugates ubiquitin to nuclear E2 enzymes
Ub-Cys632-UBA1:ubiquitin adenylate + E2 ubiquitin conjugating enzyme (UBA1 substrate) => UBA1:ubiquitin adenylate + Ub:E2 (UBA1 substrate)
Location: nucleoplasm
Evidence (PubMed): 17597759, 6305978, 18353650, 8010951, 16142244

Reaction 13: UBA6 conjugates ubiquitin to cytosolic E2 enzymes
E2 ubiquitin conjugating enzyme (UBA6 substrate) + Ub-Cys625-UBA6:ubiquitin adenylate => Ub:E2 (UBA6 substrate) + UBA6:ubiquitin adenylate
Location: cytosol
Where:
  E2 ubiquitin conjugating enzyme (UBA6 substrate) = any of UBE2D1, UBE2D2, UBE2E3, UBE2G2, UBE2L3, UBE2S, UBE2Z
  Ub-Cys625-UBA6:ubiquitin adenylate = complex of ubiquitin adenylate, Ub-Cys625-UBA6
  Ub-Cys625-UBA6 = complex of ubiquitin, UBA6
  Ub:E2 (UBA6 substrate) = complex of ubiquitin, Ub-conjugated E2 enzyme (UBA6 substrate)
  Ub-conjugated E2 enzyme (UBA6 substrate) = any of Ub-C85-UBE2D1, Ub-C85-UBE2D2, Ub-C145-UBE2E3(1-207), Ub-C89-UBE2G2, Ub-C86-UBE2L3, Ub-C95-UBE2S, Ub-C188-UBE2Z
  Ub-C188-UBE2Z: with S-(glycyl)-L-cysteine (Cys-Gly) at 188
  UBA6:ubiquitin adenylate = complex of ubiquitin adenylate, UBA6
Evidence (PubMed): 17597759, 18353650, 17580310, 16142244

Members (29): Cdc34, Otulin, Rps27a, Uba1, Uba52, Uba6, Ubb, Ubc, Ube2a, Ube2b, Ube2c, Ube2d1, Ube2d2, Ube2e1, Ube2e3, Ube2g1, Ube2g2, Ube2k, Ube2l3, Ube2r2, Ube2s, Ube2t, Ube2w, Ube2wl1, Ube2z, Uchl3, Usp5, Usp7, Usp9x

Pathway: Synthesis of active ubiquitin: roles of E1 and E2 enzymes
Reactome R-RNO-8866652; GO: protein ubiquitination (GO:0016567)

Part of: Protein ubiquitination

Evidence (PubMed): 17597759, 6305978, 6277905, 27002219, 24457024, 26235645, 19940261